One subsystem of EMBL GEMs Aeribacillus pallidus 8m3, a genome-scale metabolic model of Aeribacillus pallidus 8m3: 3 reactions and 2 genes.
The model file names no subsystems; reactions are grouped by the subsystem or pathway that their identifiers have in BiGG, VMH, KEGG or MetaCyc, so a group may be only a fragment of its pathway.

reaction | equation | compartment | EC | gene rule | PMID
Beta-fructofuranosidase | H2O + Alpha,alpha'-Trehalose 6-phosphate -> D-Fructose + D-Glucose 6-phosphate | cytosol | - | WP_063388944.1 | -
Maltose 6  phosphate glucosidase | H2O + Maltose 6'-phosphate -> D-Glucose 6-phosphate + D-Glucose | cytosol | 3.2.1.122 | WP_063388944.1 | -
Alpha glucosidase | H2O + Maltose -> 2 D-Glucose | cytosol | 3.2.1.20 | WP_063387036.1 | -

Genes: WP_063388944.1, WP_063387036.1

Subsystem: Starch and sucrose metabolism